Organism: Eutrema salsugineum. Proteins placed by automatic annotation (unreviewed entries).

Other members. Genes: EUTSA_v10018089mg (V4KA16), EUTSA_v10023267mg (V4KF28), EUTSA_v10018091mg (V4KFF9), EUTSA_v10006732mg (V4L5P1), EUTSA_v10022540mg (V4LJG4), EUTSA_v10020023mg (V4LYM9)

Pathway: oxylipin biosynthesis (lipid metabolism) in Eutrema salsugineum.
